Organism: Plasmodium falciparum

Inferred computationally, by protein orthology, from the curated human pathway; names of forms and residue numbers follow that pathway's proteins.

Steps:

Step 1. POLK incorporates dNMP opposite to damaged DNA base
Reaction: dNTP + POLK:REV1:POLZ:MonoUb:K164-PCNA:RPA:RFC:Tg-DNA Template,OGUA-DNA Template,BPDE-G-DNA Template → PPi + POLK:REV1:POLZ:MonoUb:K164-PCNA:RPA:RFC:(Tg:A)-DNA Template,(OGUA:A)-DNA Template,(BPDE-G:C)-DNA Template
Compartment: nucleoplasm
Enzyme or catalyst: POLK:REV1:POLZ:MonoUb:K164-PCNA:RPA:RFC:Tg-DNA Template,OGUA-DNA Template,BPDE-G-DNA Template, DNA-directed DNA polymerase activity (EC 2.7.7.7)
Where:
  dNTP = 2'-deoxyribonucleoside triphosphate
  POLK:REV1:POLZ:MonoUb:K164-PCNA:RPA:RFC:Tg-DNA Template,OGUA-DNA Template,BPDE-G-DNA Template = complex of POLZ, POLK:Mg2+,Mn2+, MonoUb:K164-PCNA:RPA:RFC:Tg-DNA Template,OGUA-DNA Template,BPDE-G-DNA Template, REV1 (PF3D7_0910500)
  POLZ = complex of MAD2L2 (PF3D7_1023400), REV3L (PF3D7_1037000)
  POLK:Mg2+,Mn2+ = complex of Mg2+,Mn2+, Ghost homologue of POLK
  Mg2+,Mn2+ = any of Mg2+, Mn2+
  MonoUb:K164-PCNA:RPA:RFC:Tg-DNA Template,OGUA-DNA Template,BPDE-G-DNA Template = complex of Ghost homologue of Tg-DNA Template,OGUA-DNA Template,BPDE-G-DNA Template, MonoUb:K164-PCNA:RPA:RFC
  MonoUb:K164-PCNA:RPA:RFC = complex of RPA heterotrimer, MonoUb:K164-PCNA homotrimer, RFC Heteropentamer
  RPA heterotrimer = complex of Ghost homologue of RPA2, Ghost homologue of RPA1, RPA3 (PF3D7_1442100)
  MonoUb:K164-PCNA homotrimer = complex of MonoUb:K164-PCNA, 2 PCNA1
  MonoUb:K164-PCNA = complex of Ubiquitin, PCNA1 {ubiquitinylated lysine at 164}
  Ubiquitin = any of Homologues of RPS27A(1-76), Homologues of UBB(77-152), Homologues of UBB(153-228), Homologues of UBC(1-76), Homologues of UBC(77-152), Homologues of UBC(153-228), Homologues of UBC(229-304), Homologues of UBC(305-380), Homologues of UBC(381-456), Homologues of UBC(457-532), Homologues of UBC(533-608), Homologues of UBC(609-684)
  Homologues of RPS27A(1-76) = any of RPS27A(1-76) (PF3D7_1211800), RPS27A(1-76) homologue Q8ID50
  Homologues of UBB(77-152) = any of UBB(77-152) (PF3D7_1211800), UBB(77-152) homologue Q8ID50
  Homologues of UBB(153-228) = any of UBB(153-228) (PF3D7_1211800), UBB(153-228) homologue Q8ID50
  Homologues of UBC(1-76) = any of RPS27A(1-76) (PF3D7_1211800), RPS27A(1-76) homologue Q8ID50, UBC(1-76) (PF3D7_1313000)
  Homologues of UBC(77-152) = any of UBB(77-152) (PF3D7_1211800), UBB(77-152) homologue Q8ID50, UBC(77-152) (PF3D7_1313000)
  Homologues of UBC(153-228) = any of UBB(153-228) (PF3D7_1211800), UBB(153-228) homologue Q8ID50, UBC(153-228) (PF3D7_1313000)
  Homologues of UBC(229-304) = any of UBC(229-304) (PF3D7_1211800), UBC(229-304) homologue Q8ID50, UBC(229-304) (PF3D7_1313000)
  Homologues of UBC(305-380) = any of UBC(305-380) (PF3D7_1211800), UBC(305-380) homologue Q8ID50, UBC(305-380) (PF3D7_1313000)
  Homologues of UBC(381-456) = any of UBC(381-456) (PF3D7_1211800), UBC(381-456) homologue Q8ID50, UBC(381-456) (PF3D7_1313000)
  Homologues of UBC(457-532) = any of UBC(457-532) (PF3D7_1211800), UBC(457-532) homologue Q8ID50, UBC(457-532) (PF3D7_1313000)
  Homologues of UBC(533-608) = any of UBC(533-608) (PF3D7_1211800), UBC(533-608) homologue Q8ID50, UBC(533-608) (PF3D7_1313000)
  Homologues of UBC(609-684) = any of UBC(609-684) (PF3D7_1211800), UBC(609-684) homologue Q8ID50, UBC(609-684) (PF3D7_1313000)
  RFC Heteropentamer = complex of RFC2 (PF3D7_1241700), RFC4 (PF3D7_0218000), RFC3 (PF3D7_1111100), RFC1 (PF3D7_0219600), RFC5 (PF3D7_1463200)
  POLK:REV1:POLZ:MonoUb:K164-PCNA:RPA:RFC:(Tg:A)-DNA Template,(OGUA:A)-DNA Template,(BPDE-G:C)-DNA Template = complex of MonoUb:K164-PCNA:RPA:RFC:(Tg:A)-DNA Template,(OGUA:A)-DNA Template,(BPDE-G:C)-DNA Template, POLZ, POLK:Mg2+,Mn2+, REV1 (PF3D7_0910500)
  MonoUb:K164-PCNA:RPA:RFC:(Tg:A)-DNA Template,(OGUA:A)-DNA Template,(BPDE-G:C)-DNA Template = complex of MonoUb:K164-PCNA:RPA:RFC, Ghost homologue of (Tg:A)-DNA Template,(OGUA:A)-DNA Template,(BPDE-G:C)-DNA Template
PMID: 12145297, 12952891, 22772988, 22721435, 10887153, 11058110, 19492058, 15475561, 24648516, 3941892, 20660785

Genes (13): PCNA1, PF3D7_0218000, PF3D7_0219600, PF3D7_0910500, PF3D7_1023400, PF3D7_1037000, PF3D7_1111100, PF3D7_1211800, PF3D7_1241700, PF3D7_1313000, PF3D7_1442100, PF3D7_1463200, Q8ID50

Name of the pathway: Translesion synthesis by POLK
Reactome R-PFA-5655862; GO: error-prone translesion synthesis (GO:0042276)

Part of: Translesion synthesis by Y family DNA polymerases bypasses lesions on DNA template

PMID: 12145297, 11006276, 22772988, 22721435, 11058110, 12444249, 19492058, 19170759, 11784855, 15475561, 24648516, 20660785